Nucleotide Salvage Pathway in Mycobacterium vaccae 95051
Subsystem of EMBL GEMs Mycobacterium vaccae 95051, a genome-scale metabolic model of Mycobacterium vaccae 95051. It holds 92 reactions and 65 genes.
The model file names no subsystems; reactions are grouped by the subsystem or pathway that their identifiers have in BiGG, VMH, KEGG or MetaCyc, so a group may be only a fragment of its pathway.

1. Adenylate kinase, EC 2.7.4.3
   AMP + ATP <-> 2 ADP  (cytosol)
   Genes: WP_003929534.1

2. Adentylate kinase (GTP), EC 2.7.4.4
   AMP + GTP <-> ADP + GDP  (cytosol)
   Genes: WP_003929534.1

3. Adenylate cyclase, EC 4.6.1.1
   ATP -> CAMP + Diphosphate  (cytosol)
   Genes: WP_003930945.1 or WP_003931113.1 or WP_003931958.1 or WP_003932243.1 or WP_003932330.1 or WP_003933453.1 or WP_081529126.1

4. 3',5'-cyclic-nucleotide phosphodiesterase, EC 3.1.4.53
   CAMP + H2O -> AMP + H+  (cytosol)
   Genes: WP_040541071.1

5. Ap4A synthetase, EC 2.7.7
   2 ATP + H+ -> P1,P4-Bis(5'-adenosyl) tetraphosphate + Diphosphate  (cytosol)
   Genes: WP_003931948.1

6. Ap4A hydrolase, EC 3.6.1.41
   P1,P4-Bis(5'-adenosyl) tetraphosphate + H2O -> 2 ADP + 2 H+  (cytosol)
   Genes: WP_040543188.1

7. ATP amine hydrolysis (spontaneous), EC 3.5.4.18
   ATP + H+ + H2O -> ITP + Ammonium  (cytosol)
   Genes: none (spontaneous)

8. Adentylate kinase (ITP)
   AMP + ITP <-> ADP + IDP  (cytosol)
   Genes: WP_003929534.1

9. Nucleoside-triphosphatase (ITP), EC 3.6.1.5
   H2O + ITP -> H+ + IDP + Phosphate  (cytosol)
   Genes: WP_003929130.1

10. Nucleoside triphosphate pyrophosphorylase (itp), EC 3.6.1.8
   H2O + ITP -> H+ + IMP + Diphosphate  (cytosol)
   Genes: WP_003933430.1

11. 5'-nucleotidase (IMP), EC 3.1.3.5
   H2O + IMP -> Inosine + Phosphate  (cytosol)
   Genes: WP_003931608.1

12. Inosine hydrolase, EC 3.2.2.8
   H2O + Inosine -> Hypoxanthine + D-Ribose  (cytosol)
   Genes: WP_040540516.1

13. Hypoxanthine dehydrogenase, EC 1.17.1.4
   H2O + Hypoxanthine + NAD+ -> H+ + NADH + Xanthine  (cytosol)
   Genes: WP_003930494.1

14. Purine-nucleoside phosphorylase (Xanthosine), EC 2.4.2.1
   Phosphate + Xanthosine <-> Alpha-D-Ribose 1-phosphate + Xanthine  (cytosol)
   Genes: WP_003929473.1

15. Purine-nucleoside phosphorylase (Adenosine), EC 2.4.2.1
   Adenosine + Phosphate <-> Adenine + Alpha-D-Ribose 1-phosphate  (cytosol)
   Genes: WP_003929473.1

16. Adenine deaminase, EC 3.5.4.2
   Adenine + H+ + H2O -> Hypoxanthine + Ammonium  (cytosol)
   Genes: WP_003933102.1

17. Hypoxanthine phosphoribosyltransferase (Hypoxanthine), EC 2.4.2.8
   Hypoxanthine + 5-Phospho-alpha-D-ribose 1-diphosphate -> IMP + Diphosphate  (cytosol)
   Genes: WP_051015325.1

18. Purine-nucleoside phosphorylase (Inosine), EC 2.4.2.15
   Inosine + Phosphate <-> Hypoxanthine + Alpha-D-Ribose 1-phosphate  (cytosol)
   Genes: WP_003929473.1

19. Purine-nucleoside phosphorylase (Deoxyinosine), EC 2.4.2.4
   Deoxyinosine + Phosphate <-> 2-Deoxy-D-ribose 1-phosphate + Hypoxanthine  (cytosol)
   Genes: WP_003929473.1

20. Purine-nucleoside phosphorylase (Deoxyadenosine), EC 2.4.2.1
   Deoxyadenosine + Phosphate <-> 2-Deoxy-D-ribose 1-phosphate + Adenine  (cytosol)
   Genes: WP_003929473.1

21. Purine-nucleoside phosphorylase (Deoxyguanosine), EC 2.4.2.4
   Deoxyguanosine + Phosphate <-> 2-Deoxy-D-ribose 1-phosphate + Guanine  (cytosol)
   Genes: WP_003929473.1

22. Thymidine phosphorylase, EC 2.4.2.4
   Phosphate + Thymidine <-> 2-Deoxy-D-ribose 1-phosphate + Thymine  (cytosol)
   Genes: WP_040540581.1

23. Guanine deaminase, EC 3.5.4.3
   Guanine + H+ + H2O -> Ammonium + Xanthine  (cytosol)
   Genes: WP_003933102.1

24. Xanthine dehydrogenase, EC 1.17.1.4
   H2O + NAD+ + Xanthine -> H+ + NADH + Urate  (cytosol)
   Genes: WP_003930494.1 or WP_003932533.1

25. Purine-nucleoside phosphorylase (Guanosine), EC 2.4.2.15
   Guanosine + Phosphate <-> Guanine + Alpha-D-Ribose 1-phosphate  (cytosol)
   Genes: WP_003929473.1

26. Adenine phosphoribosyltransferase, EC 2.4.2.8
   Adenine + 5-Phospho-alpha-D-ribose 1-diphosphate -> AMP + Diphosphate  (cytosol)
   Genes: WP_060941598.1

27. Cytosine deaminase, EC 3.5.4.1
   Cytosine + H+ + H2O -> Ammonium + Uracil  (cytosol)
   Genes: WP_003931235.1 or WP_040539873.1

28. Uracil phosphoribosyltransferase, EC 2.4.2.9
   5-Phospho-alpha-D-ribose 1-diphosphate + Uracil -> Diphosphate + UMP  (cytosol)
   Genes: WP_003929459.1 or WP_003932416.1 or WP_003933126.1

29. 5'-nucleotidase (UMP), EC 3.1.3.5
   H2O + UMP -> Phosphate + Uridine  (cytosol)
   Genes: WP_003931608.1 or WP_040542660.1

30. Uridine kinase (GTP:Uridine), EC 2.7.1.48
   GTP + Uridine -> GDP + H+ + UMP  (cytosol)

31. UMP kinase, EC 2.7.4.4
   ATP + UMP <-> ADP + UDP  (cytosol)
   Genes: WP_003928561.1 or WP_003932150.1

32. Cytidylate kinase (CMP), EC 2.7.4.25
   ATP + CMP <-> ADP + CDP  (cytosol)
   Genes: WP_003932150.1

33. Nucleoside-diphosphate kinase (ATP:CDP), EC 2.7.4.6
   ATP + CDP <-> ADP + CTP  (cytosol)
   Genes: WP_003928424.1

34. Nucleoside-triphosphatase (CTP), EC 3.6.1.5
   CTP + H2O -> CDP + H+ + Phosphate  (cytosol)
   Genes: WP_003929130.1

35. Ribonucleoside-diphosphate reductase (CDP), EC 1.17.4.1
   CDP + Reduced thioredoxin -> DCDP + H2O + Oxidized thioredoxin  (cytosol)
   Genes: WP_003930882.1 or WP_003932033.1 or (WP_003928742.1 and WP_081528961.1)

36. Cytidylate kinase (dCMP), EC 2.7.4.25
   ATP + DCMP <-> ADP + DCDP  (cytosol)
   Genes: WP_003932150.1

37. Nucleoside-diphosphate kinase (ATP:dCDP), EC 2.7.4.6
   ATP + DCDP <-> ADP + DCTP  (cytosol)
   Genes: WP_003928424.1

38. DCTP deaminase, EC 3.5.4.13
   DCTP + H+ + H2O -> DUTP + Ammonium  (cytosol)
   Genes: WP_003932970.1

39. DUTP diphosphatase, EC 3.6.1.23
   DUTP + H2O -> DUMP + H+ + Diphosphate  (cytosol)
   Genes: WP_040543278.1

40. 5'-nucleotidase (dUMP), EC 3.1.3.89
   DUMP + H2O -> Deoxyuridine + Phosphate  (cytosol)
   Genes: WP_003931608.1 or WP_040542660.1

41. Deoxyuridine kinase (ATP:Deoxyuridine), EC 2.7.1.21
   ATP + Deoxyuridine -> ADP + DUMP + H+  (cytosol)

42. Thymidylate synthase, EC 2.1.1.45
   DUMP + 5,10-Methylenetetrahydrofolate -> 7,8-Dihydrofolate + DTMP  (cytosol)
   Genes: WP_003931638.1 or WP_003933638.1 or WP_003933641.1

43. DTMP kinase, EC 2.7.4.9
   ATP + DTMP <-> ADP + DTDP  (cytosol)
   Genes: WP_003929114.1

44. Nucleoside-diphosphate kinase (ATP:dTDP), EC 2.7.4.6
   ATP + DTDP <-> ADP + DTTP  (cytosol)
   Genes: WP_003928424.1

45. Nucleoside triphosphate pyrophosphorylase (dttp), EC 3.6.1.19
   DTTP + H2O -> DTMP + H+ + Diphosphate  (cytosol)
   Genes: WP_003929916.1

46. Nucleoside-diphosphate kinase (ATP:dUDP), EC 2.7.4.6
   ATP + DUDP <-> ADP + DUTP  (cytosol)
   Genes: WP_003928424.1

47. Nucleoside triphosphate pyrophosphorylase (dctp), EC 3.6.1.65
   DCTP + H2O -> DCMP + H+ + Diphosphate  (cytosol)
   Genes: WP_003929916.1 or WP_003931183.1 or WP_040542437.1

48. 5'-nucleotidase (dCMP), EC 3.1.3.89
   DCMP + H2O -> Deoxycytidine + Phosphate  (cytosol)
   Genes: WP_003931608.1

49. Nucleoside triphosphate pyrophosphorylase (ctp), EC 3.6.1.8
   CTP + H2O -> CMP + H+ + Diphosphate  (cytosol)
   Genes: WP_003929916.1 or WP_003931183.1 or WP_040542437.1

50. Ribonucleoside triphosphate reductase  CTP, EC 1.17.4.2
   CTP + Reduced thioredoxin -> DCTP + H2O + Oxidized thioredoxin  (cytosol)
   Genes: WP_003932033.1

51. Diguanylate cyclase
   2 GTP -> 2 Diphosphate + Cyclic diguanosine monophosphate  (cytosol)
   Genes: WP_003928706.1 or WP_003929365.1 or WP_003929678.1 or WP_003929717.1 or WP_003932782.1 or WP_003932903.1 or WP_003933644.1 or WP_040540373.1 or WP_040540514.1 or WP_040540992.1 or WP_040543194.1 or WP_060941566.1 or WP_081529081.1

52. GTP diphosphohydrolase, EC 3.6.1.5
   GTP + 2 H2O -> GMP + 2 H+ + 2 Phosphate  (cytosol)
   Genes: WP_003933340.1

53. Guanylate kinase (GMP:ATP), EC 2.7.4.8
   ATP + GMP <-> ADP + GDP  (cytosol)
   Genes: WP_003932124.1

54. 5'-nucleotidase (GMP), EC 3.1.3.5
   GMP + H2O -> Guanosine + Phosphate  (cytosol)
   Genes: WP_003931608.1

55. GTP amine hydrolysis (spontaneous)
   GTP + H+ + H2O -> Ammonium + XTP  (cytosol)
   Genes: none (spontaneous)

56. Nucleoside triphosphate pyrophosphorylase (xtp), EC 3.6.1.66
   H2O + XTP -> H+ + Diphosphate + Xanthosine 5'-phosphate  (cytosol)
   Genes: WP_003933430.1

57. 5'-nucleotidase (XMP), EC 3.1.3.5
   H2O + Xanthosine 5'-phosphate -> Phosphate + Xanthosine  (cytosol)
   Genes: WP_003931608.1

58. Guanylate cyclase, EC 4.6.1.2
   GTP -> 3',5'-Cyclic GMP + Diphosphate  (cytosol)
   Genes: WP_003932243.1 or WP_003932330.1

59. 3',5'-cyclic-nucleotide phosphodiesterase, EC 3.1.4.35
   3',5'-Cyclic GMP + H2O -> GMP + H+  (cytosol)

60. Linear diguanylate phosphodiesterase
   H2O + 5-Phosphoguanylyl(3->5)guanosine -> 2 GMP + H+  (cytosol)

61. Nucleoside-diphosphate kinase (ATP:GDP), EC 2.7.4.6
   ATP + GDP <-> ADP + GTP  (cytosol)
   Genes: WP_003928424.1

62. Nucleoside-diphosphate kinase (ATP:UDP), EC 2.7.4.6
   ATP + UDP <-> ADP + UTP  (cytosol)
   Genes: WP_003928424.1

63. Nucleoside triphosphate pyrophosphorylase (utp), EC 3.6.1.8
   H2O + UTP -> H+ + Diphosphate + UMP  (cytosol)
   Genes: WP_003929916.1

64. Ribonucleoside triphosphate reductase  UTP, EC 1.17.4.2
   Reduced thioredoxin + UTP -> DUTP + H2O + Oxidized thioredoxin  (cytosol)
   Genes: WP_003932033.1

65. Nicotinate-nucleotide adenylyltransferase, EC 2.7.7.18
   ATP + H+ + Nicotinate D-ribonucleotide <-> Deamino-NAD+ + Diphosphate  (cytosol)
   Genes: WP_081528947.1

66. 5'-nucleotidase (CMP), EC 3.1.3.91
   CMP + H2O -> Cytidine + Phosphate  (cytosol)
   Genes: WP_003931608.1

67. Cytidine deaminase, EC 3.5.4.5
   Cytidine + H+ + H2O -> Ammonium + Uridine  (cytosol)
   Genes: WP_003929452.1

68. 5'-nucleotidase (AMP), EC 3.1.3.5
   AMP + H2O -> Adenosine + Phosphate  (cytosol)
   Genes: WP_003931608.1

69. Adenosine deaminase, EC 3.5.4.4
   Adenosine + H+ + H2O -> Inosine + Ammonium  (cytosol)
   Genes: WP_003929454.1

70. Adenosine kinase, EC 2.7.1.74
   Adenosine + ATP -> ADP + AMP + H+  (cytosol)
   Genes: WP_003933085.1

71. Nucleoside-triphosphatase (GTP), EC 3.6.5.6
   GTP + H2O -> GDP + H+ + Phosphate  (cytosol)
   Genes: WP_003929130.1

72. Nucleoside triphosphate pyrophosphorylase (gtp), EC 3.6.1.8
   GTP + H2O -> GMP + H+ + Diphosphate  (cytosol)
   Genes: WP_003929916.1

73. Nucleoside triphosphate pyrophosphorylase (atp), EC 3.6.1.8
   ATP + H2O -> AMP + H+ + Diphosphate  (cytosol)
   Genes: WP_003929916.1

74. Nucleoside triphosphate tripolyhydrolase
   GTP + H2O -> Guanosine + Inorganic triphosphate  (cytosol)
   Genes: WP_040543001.1

75. Ribonucleoside-diphosphate reductase (ADP), EC 1.17.4.1
   ADP + Reduced thioredoxin -> DADP + H2O + Oxidized thioredoxin  (cytosol)
   Genes: WP_003930882.1 or WP_003932033.1

76. Deoxyadenylate kinase, EC 2.7.4.3
   ATP + DAMP <-> ADP + DADP  (cytosol)
   Genes: WP_003930875.1

77. Nucleoside-diphosphate kinase (ATP:dADP), EC 2.7.4.6
   ATP + DADP <-> ADP + DATP  (cytosol)
   Genes: WP_003928424.1

78. DATP amine hydrolysis (spontaneous)
   DATP + H+ + H2O -> DITP + Ammonium  (cytosol)
   Genes: none (spontaneous)

79. Nucleoside triphosphate pyrophosphorylase (ditp), EC 3.6.1.66
   DITP + H2O -> DIMP + H+ + Diphosphate  (cytosol)
   Genes: WP_003933430.1

80. 5'-nucleotidase (dIMP)
   DIMP + H2O -> Deoxyinosine + Phosphate  (cytosol)
   Genes: WP_003931608.1

81. Nucleoside triphosphate pyrophosphorylase (datp), EC 3.6.1.19
   DATP + H2O -> DAMP + H+ + Diphosphate  (cytosol)
   Genes: WP_003929916.1

82. 5'-nucleotidase (dAMP), EC 3.1.3.89
   DAMP + H2O -> Deoxyadenosine + Phosphate  (cytosol)
   Genes: WP_003931608.1

83. Ribonucleoside-diphosphate reductase (GDP), EC 1.17.4.1
   GDP + Reduced thioredoxin -> DGDP + H2O + Oxidized thioredoxin  (cytosol)
   Genes: WP_003930882.1 or WP_003932033.1 or (WP_003928742.1 and WP_081528961.1)

84. Deoxyguanylate kinase (dGMP:ATP), EC 2.7.4.8
   ATP + DGMP <-> ADP + DGDP  (cytosol)
   Genes: WP_003932124.1

85. Nucleoside-diphosphate kinase (ATP:dGDP), EC 2.7.4.6
   ATP + DGDP <-> ADP + DGTP  (cytosol)
   Genes: WP_003928424.1

86. Nucleoside triphosphate pyrophosphorylase (dgtp), EC 3.6.1.19
   DGTP + H2O -> DGMP + H+ + Diphosphate  (cytosol)
   Genes: WP_003929916.1

87. 5'-nucleotidase (dGMP), EC 3.1.3.89
   DGMP + H2O -> Deoxyguanosine + Phosphate  (cytosol)
   Genes: WP_003931608.1

88. Nucleoside triphosphate tripolyhydrolase, EC 3.1.5.1
   DGTP + H2O -> Deoxyguanosine + Inorganic triphosphate  (cytosol)
   Genes: WP_040543001.1

89. Ribonucleoside-diphosphate reductase (UDP), EC 1.17.4.1
   Reduced thioredoxin + UDP -> DUDP + H2O + Oxidized thioredoxin  (cytosol)
   Genes: WP_003930882.1 or WP_003932033.1

90. Ribonucleoside triphosphate reductase  ATP, EC 1.17.4.2
   ATP + Reduced thioredoxin -> DATP + H2O + Oxidized thioredoxin  (cytosol)
   Genes: WP_003932033.1

91. Ribonucleoside triphosphate reductase  GTP, EC 1.17.4.2
   GTP + Reduced thioredoxin -> DGTP + H2O + Oxidized thioredoxin  (cytosol)
   Genes: WP_003932033.1

92. Ribonucleoside-triphosphate reductase (GTP) (flavodoxin)
   GTP + Flavodoxin (reduced) - obsolete -> DGTP + H2O + Flavodoxin (oxidized) - obsolete  (cytosol)

Genes: WP_003929454.1, WP_003933102.1, WP_003929534.1, WP_003930945.1, WP_003931113.1, WP_003931958.1, WP_003932243.1, WP_003932330.1, WP_003933453.1, WP_081529126.1, WP_003933085.1, WP_060941598.1, WP_040543188.1, WP_003931948.1, WP_003931235.1, WP_040539873.1, WP_003929452.1, WP_003932150.1, WP_003930875.1, WP_003932970.1, WP_003932124.1, WP_003928706.1, WP_003929365.1, WP_003929678.1, WP_003929717.1, WP_003932782.1, WP_003932903.1, WP_003933644.1, WP_040540373.1, WP_040540514.1, WP_040540992.1, WP_040543194.1, WP_060941566.1, WP_081529081.1, WP_003929114.1, WP_040543278.1, WP_003933340.1, WP_003930494.1, WP_051015325.1, WP_040540516.1, WP_003928424.1, WP_081528947.1, WP_003931608.1, WP_040542660.1, WP_003929130.1, WP_003929916.1, WP_003933430.1, WP_003931183.1, WP_040542437.1, WP_040543001.1, WP_040541071.1, WP_003929473.1, WP_003930882.1, WP_003932033.1, WP_003928742.1, WP_081528961.1, WP_040540581.1, WP_003931638.1, WP_003933638.1, WP_003933641.1, WP_003928561.1, WP_003929459.1, WP_003932416.1, WP_003933126.1, WP_003932533.1